Pyrimidine synthesis in Yersinia kristensenii Y231
Subsystem of AGORA2 Yersinia kristensenii Y231, a genome-scale metabolic model of Yersinia kristensenii Y231, version 2.01. It holds 23 reactions and 19 genes.

1. Carbamoyl-Phosphate Synthase (Glutamine-Hydrolysing) (CBPS), EC 6.3.5.5
   2 ATP + L-glutamine + Water + Bicarbonate => 2 ADP + Carbamoyl phosphate + L-glutamate + 2 proton + hydrogenphosphate  (cytosol)
   Genes: Yersinia_kristensenii_Y231__.RAST.CDS.1894 and Yersinia_kristensenii_Y231__.RAST.CDS.1893

2. aspartate carbamoyltransferase (ASPCT), EC 2.1.3.2
   L-aspartate + Carbamoyl phosphate => N-Carbamoyl-L-aspartate + proton + hydrogenphosphate  (cytosol)
   Genes: Yersinia_kristensenii_Y231__.RAST.CDS.3068 or Yersinia_kristensenii_Y231__.RAST.CDS.3067

3. Dihydroorotase (DHORTS), EC 3.5.2.3
   (S)-dihydroorotate + Water <=> N-Carbamoyl-L-aspartate + proton  (cytosol)
   Genes: Yersinia_kristensenii_Y231__.RAST.CDS.76

4. CTP Synthase (Glutamine) (CTPS2), EC 6.3.4.2
   ATP + L-glutamine + Water + UTP => ADP + CTP + L-glutamate + 2 proton + hydrogenphosphate  (cytosol)
   Genes: Yersinia_kristensenii_Y231__.RAST.CDS.1766

5. dihydoorotic acid dehydrogenase (quinone8) (DHORD2), EC 1.3.5.2
   (S)-dihydroorotate + Ubiquinone-8 => Orotate + Ubiquinol-8  (cytosol)
   Genes: Yersinia_kristensenii_Y231__.RAST.CDS.4243

6. Orotidine-5-phosphate pyrophosphate phosphoribosyltransferase (OROTPT), EC 2.4.2.10
   Orotate + 5-Phospho-alpha-D-ribose 1-diphosphate => Orotidine 5-phosphate + Diphosphate  (cytosol)
   Genes: Yersinia_kristensenii_Y231__.RAST.CDS.2718

7. Orotidine-5-Phosphate Decarboxylase (OMPDC), EC 4.1.1.23
   proton + Orotidine 5-phosphate => Carbon dioxide + UMP  (cytosol)
   Genes: Yersinia_kristensenii_Y231__.RAST.CDS.515

8. dihydroorotic acid (menaquinone-8) (DHORD5), EC 1.3.5.2
   (S)-dihydroorotate + Menaquinone 8 => Menaquinol 8 + Orotate  (cytosol)
   Genes: Yersinia_kristensenii_Y231__.RAST.CDS.4243

9. Uridine Kinase (ATP:Uridine) (URIK1), EC 2.7.1.213, 2.7.1.48
   ATP + Uridine => ADP + proton + UMP  (cytosol)
   Genes: Yersinia_kristensenii_Y231__.RAST.CDS.1043

10. cytidine kinase (dCTP:Cytidine) (URIK10), EC 2.7.1.48
   Cytidine + dCTP => CMP + dCDP + proton  (cytosol)
   Genes: Yersinia_kristensenii_Y231__.RAST.CDS.1043

11. cytidine kinase (dUTP:Cytidine) (URIK11), EC 2.7.1.48
   Cytidine + dUTP => CMP + dUDP + proton  (cytosol)
   Genes: Yersinia_kristensenii_Y231__.RAST.CDS.1043

12. cytidine kinase (dATP:Cytidine) (URIK12), EC 2.7.1.48
   Cytidine + dATP => CMP + dADP + proton  (cytosol)
   Genes: Yersinia_kristensenii_Y231__.RAST.CDS.1043

13. cytidine kinase (dGTP:Cytidine) (URIK13), EC 2.7.1.48
   Cytidine + dGTP => CMP + dGDP + proton  (cytosol)
   Genes: Yersinia_kristensenii_Y231__.RAST.CDS.1043

14. cytidine kinase (dTTP:Cytidine) (URIK14), EC 2.7.1.48
   Cytidine + dTTP => CMP + dTDP + proton  (cytosol)
   Genes: Yersinia_kristensenii_Y231__.RAST.CDS.1043

15. uridine kinase (GTP:Uridine) (URIK2), EC 2.7.1.48
   GTP + Uridine => GDP + proton + UMP  (cytosol)
   Genes: Yersinia_kristensenii_Y231__.RAST.CDS.1043

16. uridine kinase (ITP:Uridine) (URIK3), EC 2.7.1.48
   ITP(3-) + Uridine => proton + IDP(3-) + UMP  (cytosol)
   Genes: Yersinia_kristensenii_Y231__.RAST.CDS.1043

17. uridine kinase (UTP:Uridine) (URIK4), EC 2.7.1.48
   Uridine + UTP => proton + UDP + UMP  (cytosol)
   Genes: Yersinia_kristensenii_Y231__.RAST.CDS.1043

18. uridine kinase (dCTP:Uridine) (URIK5), EC 2.7.1.48
   dCTP + Uridine => dCDP + proton + UMP  (cytosol)
   Genes: Yersinia_kristensenii_Y231__.RAST.CDS.1043

19. uridine kinase (dUTP:Uridine) (URIK6), EC 2.7.1.48
   dUTP + Uridine => dUDP + proton + UMP  (cytosol)
   Genes: Yersinia_kristensenii_Y231__.RAST.CDS.1043

20. uridine kinase (dATP:Uridine) (URIK7), EC 2.7.1.48
   dATP + Uridine => dADP + proton + UMP  (cytosol)
   Genes: Yersinia_kristensenii_Y231__.RAST.CDS.1043

21. uridine kinase (dGTP:Uridine) (URIK8), EC 2.7.1.48
   dGTP + Uridine => dGDP + proton + UMP  (cytosol)
   Genes: Yersinia_kristensenii_Y231__.RAST.CDS.1043

22. uridine kinase (dTTP:Uridine) (URIK9), EC 2.7.1.48
   dTTP + Uridine => dTDP + proton + UMP  (cytosol)
   Genes: Yersinia_kristensenii_Y231__.RAST.CDS.1043

23. yUMP synthetase (YUMPS), EC 4.2.1.70
   alpha-D-Ribose 5-phosphate + uracil <=> Water + Pseudouridine 5-phosphate  (cytosol)
   Genes: (Yersinia_kristensenii_Y231__.RAST.CDS.2048 and Yersinia_kristensenii_Y231__.RAST.CDS.3998) or (Yersinia_kristensenii_Y231__.RAST.CDS.127 and Yersinia_kristensenii_Y231__.RAST.CDS.533 and Yersinia_kristensenii_Y231__.RAST.CDS.4101 and Yersinia_kristensenii_Y231__.RAST.CDS.1661 and (Yersinia_kristensenii_Y231__.RAST.CDS.1879 or Yersinia_kristensenii_Y231__.RAST.CDS.896) and Yersinia_kristensenii_Y231__.RAST.CDS.80)